Organism: Aquilegia oxysepala
Source: MapMan bin assignment (PLAZA 5.0)

Genes assigned to this bin (4):
Aqoxy4G02667, Aqoxy2G00878, Aqoxy7G03186, Aqoxy7G02882

MapMan bin: Phytohormone action > strigolactone > perception and signal transduction > signal modulator (SMXL)
Identifier: 11.9.2.3
Parent bin: Phytohormone action > strigolactone > perception and signal transduction
